Thiamine diphosphate biosynthesis in Lutibacter agarilyticus

Class: Cofactor biosynthesis. Proteins placed by automatic annotation (unreviewed entries).

Sub-pathway: thiamine phosphate from 4-amino-2-methyl-5-diphosphomethylpyrimidine and 4-methyl-5-(2-phosphoethyl)-thiazole
Step 1 of 1: thiamine phosphate synthase (EC 2.5.1.3). Genes: thiE (SAMN06265371_105243, A0A238XGA8)
  2-(2-carboxy-4-methylthiazol-5-yl)ethyl phosphate + 4-amino-2-methyl-5-(diphosphooxymethyl)pyrimidine + 2 H(+) = thiamine phosphate + CO2 + diphosphate [RHEA:47848]
  4-methyl-5-(2-phosphooxyethyl)-thiazole + 4-amino-2-methyl-5-(diphosphooxymethyl)pyrimidine + H(+) = thiamine phosphate + diphosphate [RHEA:22328]
  2-[(2R,5Z)-2-carboxy-4-methylthiazol-5(2H)-ylidene]ethyl phosphate + 4-amino-2-methyl-5-(diphosphooxymethyl)pyrimidine + 2 H(+) = thiamine phosphate + CO2 + diphosphate [RHEA:47844]

Sub-pathway: thiamine diphosphate from thiamine phosphate
Step 1 of 1: thiamine-phosphate kinase (EC 2.7.4.16). Genes: thiL (SAMN06265371_105257, A0A238XGS4)
  thiamine phosphate + ATP = thiamine diphosphate + ADP [RHEA:15913]

Not placed at a step:
Member: phosphomethylpyrimidine synthase (EC 4.1.99.17). Genes: thiC (SAMN06265371_105239, A0A238XCZ7)
  5-amino-1-(5-phospho-beta-D-ribosyl)imidazole + S-adenosyl-L-methionine = 4-amino-2-methyl-5-(phosphooxymethyl)pyrimidine + CO + 5'-deoxyadenosine + formate + L-methionine + 3 H(+) [RHEA:24840]
Member: thiazole synthase (EC 2.8.1.10). Genes: thiG (SAMN06265371_105244, A0A238XF64)
  [ThiS sulfur-carrier protein]-C-terminal-Gly-aminoethanethioate + 2-iminoacetate + 1-deoxy-D-xylulose 5-phosphate = [ThiS sulfur-carrier protein]-C-terminal Gly-Gly + 2-[(2R,5Z)-2-carboxy-4-methylthiazol-5(2H)-ylidene]ethyl phosphate + 2 H2O + H(+) [RHEA:26297]
